# Serine Biosynthesis and Metabolism (PW339916)

Organism: Paraprevotella xylaniphila YIT 11841
Category: Metabolic
Propagated by homology from PW000809

## Reactions among these elements
1. 2-Aminoacrylic acid => 2-iminopropanoate
2. 2-iminopropanoate + Water + Hydrogen Ion => Ammonium + Pyruvic acid
3. NAD + Coenzyme A + Pyruvic acid => Acetyl-CoA + Carbon dioxide + NADH
4. DL-O-Phosphoserine + Water => Phosphate + L-Serine; enzyme: phosphoserine phosphatase

## Proteins
Phosphoserine aminotransferase; Phosphoserine phosphatase; Pyruvate dehydrogenase

## Genes in the diagram
HMPREF9442_02439, HMPREF9442_01101

## Compounds and other labels in the diagram
2-Aminoacrylic acid; 2-iminopropanoate; 3-Phosphoglyceric acid; 4Fe-4S; Acetyl-CoA; Adenosine diphosphate; Adenosine triphosphate; Ammonium; Carbon dioxide; Coenzyme A; DL-O-Phosphoserine; Hydrogen Ion; L-Glutamic acid; L-Serine; NAD; NADH; Oxoglutaric acid; Phosphate; Phosphohydroxypyruvic acid; Protein; Pyruvic acid; Water

## Summary
Serine biosynthesis is a major metabolic pathway in E. coli. Its end product, serine, is not only used in protein synthesis, but also as a precursor for the biosynthesis of glycine, cysteine, tryptophan, and phospholipids. In addition, it directly or indirectly serves as a source of one-carbon units for the biosynthesis of various compounds. The biosynthesis of serine starts with 3-phosphoglyceric acid being metabolized by a NAD driven D-3-phosphoglycerate dehydrogenase / α-ketoglutarate reductase resulting in the release of a NADH, a hydrogen ion and a phosphohydroxypyruvic acid. The latter compound then interacts with an L-glutamic acid through a 3-phosphoserine aminotransferase / phosphohydroxythreonine aminotransferase resulting in oxoglutaric acid and DL-D-phosphoserine. The DL-D-phosphoserine can also be imported into the cytoplasm through a phosphonate ABC transporter. The DL-D-phosphoserine is dephosphorylated by interacting with a water molecule through a phosphoserine phosphatase resulting in the release of a phosphate and an L-serine L-serine is then metabolized by being dehydrated through either a L-serine dehydratase 2 or a L-serine dehydratase 1 resulting in the release of a water molecule, a hydrogen ion and a 2-aminoacrylic acid. The latter compound is an isomer of a 2-iminopropanoate which reacts spontaneously with a water molecule and a hydrogen ion resulting in the release of Ammonium and pyruvic acid. Pyruvic acid then interacts with a coenzyme A through a NAD driven pyruvate dehydrogenase complex resulting in the release of a NADH, a carbon dioxide and an acetyl-CoA.